L-proline biosynthesis in Hahella chejuensis KCTC 2396

Class: Amino-acid biosynthesis. Proteins placed by automatic annotation (unreviewed entries).

Sub-pathway: L-proline from L-glutamate 5-semialdehyde
Step 1 of 1: pyrroline-5-carboxylate reductase (EC 1.5.1.2). Genes: proC (HCH_06354, Q2S8M4)
  L-proline + NAD(+) = (S)-1-pyrroline-5-carboxylate + NADH + 2 H(+) [RHEA:14105]
  L-proline + NADP(+) = (S)-1-pyrroline-5-carboxylate + NADPH + 2 H(+) [RHEA:14109]
